Multi-process regulation > calcium-dependent signalling > CBL-CIPK calcium sensor and kinase complex > CBL-dependent protein kinase (CIPK)
Oryza sativa ssp. indica, MapMan bin assignment (PLAZA 5.0)

Identifier: 27.7.6.2
Parent bin: Multi-process regulation > calcium-dependent signalling > CBL-CIPK calcium sensor and kinase complex

Genes assigned to this bin (27):
OsR498G0100377100.01 OsR498G0100377600.01 OsR498G0100720500.01 OsR498G0101185600.01 OsR498G0102036200.01 OsR498G0102036600.01 OsR498G0102242100.01 OsR498G0203015000.01 OsR498G0203083200.01 OsR498G0305158600.01 OsR498G0305910600.01 OsR498G0306613200.01 OsR498G0509691000.01 OsR498G0510529300.01 OsR498G0511039200.01 OsR498G0511175300.01 OsR498G0612713400.01 OsR498G0612909400.01 OsR498G0713521400.01 OsR498G0714955800.01 OsR498G0816176500.01 OsR498G0917464200.01 OsR498G0917465900.01 OsR498G1119315600.01 OsR498G1119377100.01
OsR498G1220822800.01 OsR498G1220889700.01
